Glycerophospholipid metabolism in unclassified Anaeroplasmataceae (metagenomic species pangenome msp_1867)
Subsystem of Gut microbiome atlas model msp_1867, a genome-scale metabolic model of unclassified Anaeroplasmataceae (metagenomic species pangenome msp_1867). It holds 10 reactions.
The model file names no subsystems; reactions are grouped by the subsystem or pathway that their identifiers have in BiGG, VMH, KEGG or MetaCyc, so a group may be only a fragment of its pathway.

- H2O + Glycerophosphocholine -> Glycerol-3-phosphate + Choline in the cytosol. sn-Glycero-3-phosphocholine glycerophosphohydrolase (EC 3.1.4.2, 3.1.4.46), no gene assigned.
- FAD + Glycerol-3-phosphate <-> Glycerone-phosphate + FADH2 in the cytosol. sn-Glycerol-3-phosphate:(acceptor) 2-oxidoreductase (EC 1.1.99.5), no gene assigned.
- CTP + Glycerol-3-phosphate <-> PPi + CDPglycerol in the cytosol. CTP:sn-glycerol-3-phosphate cytidylyltransferase (EC 2.7.7.39), no gene assigned.
- Glycerol-3-phosphate + CDP-diacylglycerol -> CMP + Phosphatidylglycerophosphate in the cytosol. CDPdiacylglycerol:sn-glycerol-3-phosphate 3-phosphatidyltransferase (EC 2.7.8.5), no gene assigned.
- ATP + Choline -> ADP + Phosphocholine in the cytosol. ATP:choline phosphotransferase (EC 2.7.1.32), no gene assigned.
- H2O + Glycerophosphoethanolamine -> Glycerol-3-phosphate + Aminoethanol in the cytosol. sn-Glycero-3-phosphoethanolamine glycerophosphohydrolase (EC 3.1.4.2, 3.1.4.46), no gene assigned.
- ATP + Aminoethanol -> ADP + Phosphoethanolamine in the cytosol. ATP:ethanolamine O-phosphotransferase (EC 2.7.1.82), no gene assigned.
- CTP + 1,2-diacyl-sn-glycerol 3-phosphate <-> PPi + CDP-diacylglycerol in the cytosol. CTP:phosphatidate cytidyltransferase (EC 2.7.7.41), no gene assigned.
- H+ + ps_BS -> CO2 + Phosphatidylethanolamine in the cytosol. Phsophatidyl-L-serine carboxy-lyase (EC 4.1.1.65), no gene assigned.
- 2 Phosphatidylglycerol <-> Glycerol + Cardiolipin in the cytosol. cardiolipin synthase (EC 2.7.8.-), no gene assigned.